Gluconeogenesis in Olsenella profusa F0195

Class: Carbohydrate biosynthesis. Proteins placed by automatic annotation (unreviewed entries).

Member: glucose-6-phosphate isomerase (EC 5.3.1.9). Genes: pgi (HMPREF1316_1950, U2TVP4)
  alpha-D-glucose 6-phosphate = beta-D-fructose 6-phosphate [RHEA:11816]
Member: triose-phosphate isomerase (EC 5.3.1.1). Genes: tpiA (HMPREF1316_0590, U2UUQ6)
  D-glyceraldehyde 3-phosphate = dihydroxyacetone phosphate [RHEA:18585]
Member: phosphoenolpyruvate carboxykinase (ATP) (EC 4.1.1.49). Genes: pckA (HMPREF1316_0184, U2TQE3)
  oxaloacetate + ATP = phosphoenolpyruvate + ADP + CO2 [RHEA:18617]
